D-alanine biosynthesis in Paraburkholderia fungorum

Class: Amino-acid biosynthesis. Proteins placed by automatic annotation (unreviewed entries).

Sub-pathway: D-alanine from L-alanine
Step 1 of 1: alanine racemase (EC 5.1.1.1). Genes: SAMN05443245_2152 (A0A1H1CHA3)
  L-alanine = D-alanine [RHEA:20249]
